# Sulfur relay system - Oleidesulfovibrio alaskensis
KEGG pathway dde04122
Organism: Oleidesulfovibrio alaskensis (Prokaryotes > Bacteria > Thermodesulfobacteriota > Oleidesulfovibrio)
Derived from the reference map by orthology, which does not show that the pathway is active here.
Class: Genetic Information Processing > Folding, sorting and degradation

## Interactions and regulation (reference wiring, genes placed by orthology)
Key: -> activation, -| inhibition, => induced expression, =| repressed expression, --- binding, -+- dissociation, ..> indirect effect, -/- lost interaction, ... state change.
Dde_1554 [thiS]/Dde_3610 [thiS] -> Dde_1557 [thiF]

## Genes
Dde_3079: cysteine desulfurase NifS [K04487; EC 2.8.1.7]
Dde_1019: tRNA methyl transferase-like protein [K00566; EC 2.8.1.13]
Dde_0709: molybdenum cofactor biosynthesis protein A [K03639; EC 4.1.99.22]
Dde_2458: thiamineS protein [K03636]
Dde_0249: molybdenum cofactor biosynthesis protein C [K03637; EC 4.6.1.17]
Dde_1554: thiamine biosynthesis protein ThiS [K03154]
Dde_3610: hypothetical protein [K03154]
Dde_1557: UBA/THIF-type NAD/FAD binding protein [K03148; EC 2.7.7.73]
